Phenylalanine, tyrosine and tryptophan biosynthesis in unclassified Saccharopolyspora (metagenomic species pangenome msp_1818)
Subsystem of Gut microbiome atlas model msp_1818, a genome-scale metabolic model of unclassified Saccharopolyspora (metagenomic species pangenome msp_1818). It holds 17 reactions.
The model file names no subsystems; reactions are grouped by the subsystem or pathway that their identifiers have in BiGG, VMH, KEGG or MetaCyc, so a group may be only a fragment of its pathway.

- L-Serine + indol → H2O + L-Tryptophan in the cytosol. L-Serine hydro-lyase (adding indoleglycerol-phosphate) (EC 4.2.1.20), no gene assigned.
- H+ + Pretyrosine → H2O + CO2 + L-Phenylalanine in the cytosol. L-Arogenate hydro-lyase (decarboxylating) (EC 4.2.1.51, 4.2.1.91), no gene assigned.
- H2O + Phosphoenolpyruvate + D-Erythrose4-phosphate → Phosphate + H+ + DAHP in the cytosol. Phosphoenolpyruvate:D-erythrose-4-phosphate (EC 2.5.1.54, 4.1.2.15), no gene assigned.
- DAHP → Phosphate + H+ + 5-Dehydroquinate in the cytosol. 2-Dehydro-3-deoxy-D-arabino-heptonate 7-phosphate phosphate-lyase (EC 4.2.3.4, 4.6.1.3), no gene assigned.
- 5-Dehydroquinate → H2O + 3-Dehydroshikimate in the cytosol. 3-Dehydroquinate hydro-lyase (EC 4.2.1.10), no gene assigned.
- NADP + Shikimate ⇌ NADPH + H+ + 3-Dehydroshikimate in the cytosol. Shikimate:NADP+ 5-oxidoreductase (EC 1.1.1.25, 1.1.1.282), no gene assigned.
- Glyceraldehyde3-phosphate + indol → Indoleglycerol phosphate in the cytosol. (1S,2R)-1-C-(indol-3-yl)glycerol 3-phosphate (EC 4.1.2.8, 4.2.1.20), no gene assigned.
- ATP + Shikimate → ADP + 3-phosphoshikimate in the cytosol. ATP:shikimate 3-phosphotransferase (EC 2.7.1.71), no gene assigned.
- Phosphoenolpyruvate + 3-phosphoshikimate ⇌ Phosphate + H+ + 5-O--1-Carboxyvinyl-3-phosphoshikimate in the cytosol. Phosphoenolpyruvate:3-phosphoshikimate (EC 2.5.1.19), no gene assigned.
- 5-O--1-Carboxyvinyl-3-phosphoshikimate → Phosphate + H+ + Chorismate in the cytosol. 5-O-(1-Carboxyvinyl)-3-phosphoshikimate phosphate-lyase (EC 4.2.3.5), no gene assigned.
- NH3 + Chorismate → H2O + Pyruvate + H+ + Anthranilate in the cytosol. Chorismate pyruvate-lyase (amino-accepting) (EC 4.1.3.27), no gene assigned.
- Anthranilate + PRPP → PPi + N-5-phosphoribosyl-anthranilate in the cytosol. N-(5-Phospho-D-ribosyl)anthranilate:pyrophosphate (EC 2.4.2.18), no gene assigned.
- N-5-phosphoribosyl-anthranilate ⇌ 1-(2-carboxyphenylamino)-1-deoxyribulose 5-phosphate in the cytosol. N-(5-Phospho-beta-D-ribosyl)anthranilate ketol-isomerase (EC 5.3.1.24), no gene assigned.
- H+ + 1-(2-carboxyphenylamino)-1-deoxyribulose 5-phosphate → H2O + CO2 + Indoleglycerol phosphate in the cytosol. 1-(2-Carboxyphenylamino)-1-deoxy-D-ribulose-5-phosphate (EC 4.1.1.48), no gene assigned.
- L-Glutamine + Chorismate → Pyruvate + L-Glutamate + H+ + Anthranilate in the cytosol. Chorismate pyruvate-lyase (amino-accepting) (EC 4.1.3.27), no gene assigned.
- Chorismate → Prephenate in the cytosol. Chorismate pyruvatemutase (EC 5.4.99.5), no gene assigned.
- H+ + Prephenate → H2O + CO2 + Phenylpyruvate in the cytosol. Prephenate hydro-lyase (decarboxylating) (EC 4.2.1.51, 4.2.1.91), no gene assigned.